ABCA1
Organism: Arabidopsis thaliana
Protein name: ABC transporter A family member 1

Ligands in cell-cell communication lists:
AT3G15670: listed by PlantPhoneDB; from orthologs
AT3G53040: listed by PlantPhoneDB; from orthologs
ECP63 (Late embryogenesis abundant protein ECP63): listed by PlantPhoneDB; from orthologs